Organism: Intrasporangium calvum DSM 43043, genome GCF_000184685.1 (Actinomycetota); 12 of 12 orthologous groups of one pathway present.

- ArgA, N-acetylglutamate synthase (COG1246; EC 2.3.1.1): INTCA_RS01365 (WP_013491147.1, 334 aa), INTCA_RS03200 (WP_013491500.1, 171 aa)
  L-glutamate + acetyl-CoA = N-acetyl-L-glutamate + CoA + H(+)
- ArgJ, Glutamate N-acetyltransferase (ornithine transacetylase) (COG1364; EC 2.3.1.1;EC 2.3.1.35): INTCA_RS07875 (WP_013492384.1, 386 aa)
  L-glutamate + acetyl-CoA = N-acetyl-L-glutamate + CoA + H(+); N(2)-acetyl-L-ornithine + L-glutamate = N-acetyl-L-glutamate + L-ornithine
- ArgB, N-acetylglutamate kinase (COG0548; EC 2.7.2.8): INTCA_RS07880 (WP_013492385.1, 313 aa)
  N-acetyl-L-glutamate + ATP = N-acetyl-L-glutamyl 5-phosphate + ADP
- ArgC, N-acetyl-gamma-glutamylphosphate reductase (COG0002; EC 1.2.1.38): INTCA_RS07870 (WP_013492383.1, 350 aa)
  N-acetyl-L-glutamate 5-semialdehyde + phosphate + NADP(+) = N-acetyl-L-glutamyl 5-phosphate + NADPH + H(+)
- ArgD, Acetylornithine aminotransferase (COG0160; EC 2.6.1.11): INTCA_RS08915 (WP_013492587.1, 461 aa), INTCA_RS14510 (WP_013493681.1, 446 aa)
  N(2)-acetyl-L-ornithine + 2-oxoglutarate = N-acetyl-L-glutamate 5-semialdehyde + L-glutamate
- ArgD, Acetylornithine aminotransferase (COG4992; EC 2.6.1.11;EC 2.6.1.17): INTCA_RS07885 (WP_013492386.1, 393 aa), INTCA_RS17805 (WP_013494316.1, 404 aa)
  N(2)-acetyl-L-ornithine + 2-oxoglutarate = N-acetyl-L-glutamate 5-semialdehyde + L-glutamate; N-succinyl-(2S,6S)-2,6-diaminopimelate + 2-oxoglutarate = (S)-2-succinylamino-6-oxoheptanedioate + L-glutamate
- ArgE, Acetylornithine deacetylase (COG0624; EC 3.5.1.16): INTCA_RS08825 (WP_013492570.1, 451 aa), INTCA_RS10160 (WP_013492828.1, 454 aa), INTCA_RS13175 (WP_013493421.1, 363 aa), INTCA_RS16840 (WP_013494131.1, 410 aa)
  N(2)-acetyl-L-ornithine + H2O = L-ornithine + acetate
- CarA, Carbamoylphosphate synthase small subunit (COG0505; EC 6.3.5.5): INTCA_RS08130 (WP_013492431.1, 447 aa)
  hydrogencarbonate + L-glutamine + 2 ATP + H2O = carbamoyl phosphate + L-glutamate + 2 ADP + phosphate + 2 H(+)
- CarB, Carbamoylphosphate synthase large subunit (COG0458; EC 6.3.5.5): INTCA_RS00495 (WP_013490980.1, 407 aa), INTCA_RS08135 (WP_013492432.1, 1128 aa)
  hydrogencarbonate + L-glutamine + 2 ATP + H2O = carbamoyl phosphate + L-glutamate + 2 ADP + phosphate + 2 H(+)
- ArgF, Ornithine carbamoyltransferase (COG0078; EC 2.1.3.3): INTCA_RS02145 (WP_280513543.1, 333 aa)
  carbamoyl phosphate + L-ornithine = L-citrulline + phosphate + H(+)
- ArgG, Argininosuccinate synthase (COG0137; EC 6.3.4.5): INTCA_RS10455 (WP_013492886.1, 474 aa)
  L-citrulline + L-aspartate + ATP = 2-(N(omega)-L-arginino)succinate + AMP + diphosphate + H(+)
- ArgH, Argininosuccinate lyase (COG0165; EC 4.3.2.1): INTCA_RS07895 (WP_013492388.1, 479 aa)
  2-(N(omega)-L-arginino)succinate = fumarate + L-arginine

Pathway or system: Arginine biosynthesis.
